# DNA replication - Staphylococcus roterodami
KEGG pathway srot03030
Organism: Staphylococcus roterodami (Prokaryotes > Bacteria > Bacilli > Staphylococcus)
Genes are placed on KEGG's reference pathway by orthology. The organism may not use every step.
Class: Genetic Information Processing > Replication and repair

Genes
ML435_09375: 3'-5' exonuclease [K02342; EC 2.7.7.7]
ML435_07985: DNA polymerase III subunit alpha [K02337; EC 2.7.7.7]
ML435_05810: PolC-type DNA polymerase III [K03763; EC 2.7.7.7]
dnaX (ML435_02080): DNA polymerase III subunit gamma/tau [K02343; EC 2.7.7.7]
ML435_02125: DNA polymerase III subunit delta' [K02341; EC 2.7.7.7]
holA (ML435_07440): DNA polymerase III subunit delta [K02340; EC 2.7.7.7]
dnaN (ML435_00010): DNA polymerase III subunit beta [K02338; EC 2.7.7.7]
dnaB (ML435_00080): replicative DNA helicase [K02314; EC 5.6.2.3]
dnaG (ML435_07320): DNA primase [K02316; EC 2.7.7.101]
ssb (ML435_01590): single-stranded DNA-binding protein [K03111]
ML435_08775: single-stranded DNA-binding protein [K03111]
ML435_06670: ribonuclease HI family protein [K03469; EC 3.1.26.4]
ML435_05715: ribonuclease HII [K03470; EC 3.1.26.4]
rnhC (ML435_05205): ribonuclease HIII [K03471; EC 3.1.26.4]
polA (ML435_07925): DNA polymerase I [K02335; EC 2.7.7.7]
ligA (ML435_09440): NAD-dependent DNA ligase LigA [K01972; EC 6.5.1.2]
